7,8-dihydroneopterin triphosphate biosynthesis in Microbacterium aerolatum

Class: Cofactor biosynthesis. Proteins placed by automatic annotation (unreviewed entries).

Sub-pathway: 7,8-dihydroneopterin triphosphate from GTP
Step 1 of 1: GTP cyclohydrolase I (EC 3.5.4.16). Genes: folE (MAE01_06450, A0A511ABD7)
  GTP + H2O = 7,8-dihydroneopterin 3'-triphosphate + formate + H(+) [RHEA:17473]
